AMP biosynthesis via de novo pathway in Sandaracinobacter neustonicus

Class: Purine metabolism. Proteins placed by automatic annotation (unreviewed entries).

Sub-pathway: AMP from IMP
Step 1 of 2: adenylosuccinate synthase (EC 6.3.4.4). Genes: purA (FJQ54_09415, A0A501XLF3)
  IMP + L-aspartate + GTP = N(6)-(1,2-dicarboxyethyl)-AMP + GDP + phosphate + 2 H(+) [RHEA:15753]
Step 2 of 2: adenylosuccinate lyase (EC 4.3.2.2). Genes: FJQ54_10665 (A0A501XIK5)
  N(6)-(1,2-dicarboxyethyl)-AMP = fumarate + AMP [RHEA:16853]
  (2S)-2-[5-amino-1-(5-phospho-beta-D-ribosyl)imidazole-4-carboxamido]succinate = 5-amino-1-(5-phospho-beta-D-ribosyl)imidazole-4-carboxamide + fumarate [RHEA:23920]
